D-tagatose 6-phosphate degradation in Lactobacillus gasseri ATCC 33323 = JCM 1131

Class: Carbohydrate metabolism. Proteins placed by automatic annotation (unreviewed entries).

Sub-pathway: D-glyceraldehyde 3-phosphate and glycerone phosphate from D-tagatose 6-phosphate
Step 1 of 2: tagatose-6-phosphate kinase (EC 2.7.1.144). Genes: LGAS_1727 (A0A805YRN4), LGAS_0161 (A0A805YWZ0), LGAS_0148 (A0A805ZF55)
  D-tagatofuranose 6-phosphate + ATP = D-tagatofuranose 1,6-bisphosphate + ADP + H(+) [RHEA:12420]
Step 2 of 2: tagatose-bisphosphate aldolase (EC 4.1.2.40). Genes: lacD (LGAS_0145, A0A805ZVK9)
  D-tagatofuranose 1,6-bisphosphate = D-glyceraldehyde 3-phosphate + dihydroxyacetone phosphate [RHEA:22948]
